AGORA2 Selenomonas infelix ATCC 43532: CoA synthesis
Organism: Selenomonas infelix ATCC 43532
7 reactions and 5 genes.

1. acyl-carrier protein synthase (ACPS1), EC 2.7.8.7
   apoprotein + Coenzyme A → acyl carrier protein + proton + adenosine 3,5-bismonophosphate(4-)  (cytosol)
   Genes: HMPREF9334_RS07420
   MetaNetX MNXR81542

2. 2 dehydropantoate 2 reductase (DPRr), EC 1.1.1.169
   2-Dehydropantoate + proton + Nicotinamide adenine dinucleotide phosphate - reduced ⇌ Nicotinamide adenine dinucleotide phosphate + (R)-Pantoate  (cytosol)
   Genes: HMPREF9334_RS08025
   MetaNetX MNXR1788

3. Pantothenate Kinase (PNTK), EC 2.7.1.33
   ATP + (R)-Pantothenate → D-4-Phosphopantothenate + ADP + proton  (cytosol)
   Genes: HMPREF9334_RS10800
   Rhea 16376; KEGG R03018; MetaNetX MNXR103050

4. Phosphopantothenate-Cysteine Ligase (PPNCL3), EC 6.3.2.-, 6.3.2.5
   D-4-Phosphopantothenate + ATP + L-cysteine → N-((R)-4-Phosphopantothenoyl)-L-cysteine + AMP + proton + Diphosphate  (cytosol)
   Rhea 25159; KEGG R04230; MetaNetX MNXR103120

5. Phosphopantothenoylcysteine Decarboxylase (PPCDC), EC 4.1.1.36
   N-((R)-4-Phosphopantothenoyl)-L-cysteine + proton → Carbon dioxide + Pantetheine 4-phosphate  (cytosol)
   Rhea 16796; KEGG R03269; MetaNetX MNXR103098

6. Phosphopantetheine Adenylyltransferase (Ec 2.7.7.3) (PTPAT)
   ATP + proton + Pantetheine 4-phosphate → Dephospho-CoA + Diphosphate  (cytosol)
   Genes: HMPREF9334_RS05880
   MetaNetX MNXR4514

7. Dephospho Coenzyme A Kinase (DPCOAK), EC 2.7.1.24
   ATP + Dephospho-CoA → ADP + Coenzyme A + proton  (cytosol)
   Genes: HMPREF9334_RS07865
   Rhea 18248; KEGG R00130; MetaNetX MNXR97762

Genes: HMPREF9334_RS07420, HMPREF9334_RS07865, HMPREF9334_RS08025, HMPREF9334_RS10800, HMPREF9334_RS05880